# Melanoma - Suncus etruscus (white-toothed pygmy shrew)
KEGG pathway setr05218
Organism: Suncus etruscus (white-toothed pygmy shrew) (Eukaryotes > Animals > Mammals > Eulipotyphla)
Projected from a reference pathway through KEGG orthologs, so not all of it need apply to this organism.
Class: Human Diseases > Cancer: specific types

## Interactions and regulation (reference wiring, genes placed by orthology)
Key: -> activation, -| inhibition, => induced expression, =| repressed expression, --- binding, -+- dissociation, ..> indirect effect, -/- lost interaction, ... state change.
BRAF -> MAP2K1/MAP2K2 (phosphorylation)
MAP2K1/MAP2K2 -> MAPK3/MAPK1 (phosphorylation)
MAPK3/MAPK1 => CCND1; CDK4
EGF group (EGF, FGF1, FGF2, FGF8, FGF10, FGF17, FGF6, FGF20, FGF18, FGF9, FGF3, FGF4, FGF7, FGF22, FGF5, FGF19, FGF21, FGF23, PDGFA, PDGFB, PDGFC, PDGFD, IGF1, HGF) -> EGFR group (EGFR, FGFR1, PDGFRA, IGF1R, PDGFRB, MET)
EGFR group -> HRAS/KRAS/NRAS
HRAS/KRAS/NRAS -> BRAF/RAF1/ARAF; PIK3CD group (PIK3CD, PIK3CB, PIK3CA, PIK3R1, PIK3R3, PIK3R2)
PIK3CD group -> AKT3/AKT2/AKT1 via Phosphatidylinositol-3,4,5-trisphosphate
AKT3/AKT2/AKT1 -| BAD
BRAF/RAF1/ARAF -> MAP2K1/MAP2K2 (phosphorylation)
PTEN -/- Phosphatidylinositol-3,4,5-trisphosphate
MDM2/125999459 [MDM2] -| TP53
TP53 => CDKN1A
CDKN1A -| the complex of CDK4/CDK6 + CCND1
the complex of CDK4/CDK6 + CCND1 phosphorylates RB1
NRAS -> BRAF/RAF1/ARAF; PIK3CD group
TP53 -/- CDKN1A; GADD45G/GADD45A/GADD45B; BAX; BAK1; DDB2; POLK
E2F1/E2F2/E2F3 -+- RB1

## Genes
PIK3CD (126011501): phosphatidylinositol 4,5-bisphosphate 3-kinase catalytic subunit delta isoform [K00922; EC 2.7.1.153]
PIK3CB (126012035): phosphatidylinositol 4,5-bisphosphate 3-kinase catalytic subunit beta isoform [K00922; EC 2.7.1.153]
PIK3CA (126012036): phosphatidylinositol 4,5-bisphosphate 3-kinase catalytic subunit alpha isoform [K00922; EC 2.7.1.153]
PTEN (125995101): phosphatidylinositol 3,4,5-trisphosphate 3-phosphatase and dual-specificity protein phosphatase PTEN [K01110; EC 3.1.3.16, 3.1.3.48, 3.1.3.67]
CDK4 (126022235): cyclin-dependent kinase 4 [K02089; EC 2.7.11.22]
CDK6 (126024450): cyclin-dependent kinase 6 [K02091; EC 2.7.11.22]
BAD (126017861): bcl2-associated agonist of cell death [K02158]
BAX (126027215): apoptosis regulator BAX isoform X1 [K02159]
PIK3R1 (126001552): LOW QUALITY PROTEIN: phosphatidylinositol 3-kinase regulatory subunit alpha [K02649]
PIK3R3 (126011086): phosphatidylinositol 3-kinase regulatory subunit gamma isoform X1 [K02649]
PIK3R2 (126030200): phosphatidylinositol 3-kinase regulatory subunit beta [K02649]
HRAS (126019084): GTPase HRas [K02833]
POLK (126001478): DNA polymerase kappa [K03511; EC 2.7.7.7]
EGF (126027570): pro-epidermal growth factor [K04357]
FGF8 (125994821): fibroblast growth factor 8 isoform X1 [K04358]
FGF10 (126001075): fibroblast growth factor 10 [K04358]
FGF17 (126003322): fibroblast growth factor 17 isoform X1 [K04358]
FGF6 (126006634): LOW QUALITY PROTEIN: fibroblast growth factor 6 [K04358]
FGF20 (126006877): fibroblast growth factor 20 [K04358]
FGF18 (126011901): fibroblast growth factor 18 [K04358]
FGF9 (126015702): fibroblast growth factor 9 [K04358]
FGF3 (126018801): fibroblast growth factor 3 [K04358]
FGF4 (126019083): fibroblast growth factor 4 [K04358]
FGF7 (126020032): fibroblast growth factor 7 [K04358]
FGF22 (126030532): fibroblast growth factor 22 [K04358]
FGF5 (126032628): fibroblast growth factor 5 [K04358]
PDGFA (126030482): platelet-derived growth factor subunit A isoform X1 [K04359]
EGFR (126013961): epidermal growth factor receptor [K04361; EC 2.7.10.1]
FGFR1 (126006406): fibroblast growth factor receptor 1 isoform X1 [K04362; EC 2.7.10.1]
PDGFRA (126032431): platelet-derived growth factor receptor alpha [K04363; EC 2.7.10.1]
BRAF (126010754): serine/threonine-protein kinase B-raf isoform X1 [K04365; EC 2.7.11.1]
RAF1 (125998044): RAF proto-oncogene serine/threonine-protein kinase isoform X1 [K04366; EC 2.7.11.1]
MAP2K1 (126021920): dual specificity mitogen-activated protein kinase kinase 1 [K04368; EC 2.7.12.2]
MAP2K2 (126029670): dual specificity mitogen-activated protein kinase kinase 2 [K04369; EC 2.7.12.2]
MAPK3 (126029893): mitogen-activated protein kinase 3 [K04371; EC 2.7.11.24]
MAPK1 (126033704): mitogen-activated protein kinase 1 [K04371; EC 2.7.11.24]
GADD45G (126003398): growth arrest and DNA damage-inducible protein GADD45 gamma [K04402]
GADD45A (126010817): growth arrest and DNA damage-inducible protein GADD45 alpha [K04402]
GADD45B (126031185): growth arrest and DNA damage-inducible protein GADD45 beta [K04402]
TP53 (125998025): LOW QUALITY PROTEIN: cellular tumor antigen p53 [K04451]
AKT3 (126013417): RAC-gamma serine/threonine-protein kinase isoform X1 [K04456; EC 2.7.11.1]
AKT2 (126028133): RAC-beta serine/threonine-protein kinase [K04456; EC 2.7.11.1]
AKT1 (126033346): RAC-alpha serine/threonine-protein kinase [K04456; EC 2.7.11.1]
CCND1 (126019074): G1/S-specific cyclin-D1 [K04503]
IGF1R (126021814): insulin-like growth factor 1 receptor [K05087; EC 2.7.10.1]
PDGFRB (126006402): platelet-derived growth factor receptor beta [K05089; EC 2.7.10.1]
MET (126004843): hepatocyte growth factor receptor isoform X1 [K05099; EC 2.7.10.1]
PDGFC (126003432): platelet-derived growth factor C [K05450]
PDGFD (126016055): platelet-derived growth factor D isoform X1 [K05450]
IGF1 (126022310): insulin-like growth factor I isoform X1 [K05459]
HGF (126008496): hepatocyte growth factor isoform X1 [K05460]
CDH1 (126027347): cadherin-1 [K05689]
RB1 (126016198): retinoblastoma-associated protein isoform X1 [K06618]
E2F3 (125996177): transcription factor E2F3 [K06620]
CDKN1A (125996497): cyclin-dependent kinase inhibitor 1 [K06625]
125999459: LOW QUALITY PROTEIN: E3 ubiquitin-protein ligase Mdm2-like [K06643; EC 2.3.2.27]
MDM2 (126021915): E3 ubiquitin-protein ligase Mdm2 isoform X1 [K06643; EC 2.3.2.27]
KRAS (126022823): GTPase KRas isoform X1 [K07827]
NRAS (125997372): GTPase NRas [K07828]
ARAF (125999333): serine/threonine-protein kinase A-Raf [K08845; EC 2.7.11.1]
E2F2 (126011154): transcription factor E2F2 [K09389]
MITF (126013977): microphthalmia-associated transcription factor isoform X1 [K09455]
DDB2 (126017658): DNA damage-binding protein 2 [K10140]
BAK1 (125996343): bcl-2 homologous antagonist/killer [K14021]
PDGFB (126006376): platelet-derived growth factor subunit B [K17386]
E2F1 (126017556): transcription factor E2F1 [K17454]
FGF1 (126027928): fibroblast growth factor 1 [K18496]
FGF2 (126003833): fibroblast growth factor 2 [K18497]
FGF23 (126006944): fibroblast growth factor 23 [K22428]
FGF21 (126028612): fibroblast growth factor 21 [K22429]
FGF19 (126018800): fibroblast growth factor 19 [K22603]
